# Ribosome - Desulfovibrio falkowii
KEGG pathway dfk03010
Organism: Desulfovibrio falkowii (Prokaryotes > Bacteria > Thermodesulfobacteriota > Desulfovibrio)
Derived from the reference map by orthology, which does not show that the pathway is active here.
Only part of this genome's gene assignments is listed here.
Class: Genetic Information Processing > Translation

[Genes]
- rplK (ACF3NB_02145): large subunit ribosomal protein L11 [K02867]
- rplN (ACF3NB_07720): large subunit ribosomal protein L14 [K02874]
- rplP (ACF3NB_07735): large subunit ribosomal protein L16 [K02878]
- rplR (ACF3NB_07690): large subunit ribosomal protein L18 [K02881]
- rplW (ACF3NB_07760): large subunit ribosomal protein L23 [K02892]
- rplX (ACF3NB_07715): large subunit ribosomal protein L24 [K02895]
- rpmB (ACF3NB_03485): large subunit ribosomal protein L28 [K02902]
- rpmE (ACF3NB_11625): large subunit ribosomal protein L31 [K02909]
- rpmG (ACF3NB_02165): large subunit ribosomal protein L33 [K02913]
- rpmJ (ACF3NB_07660): large subunit ribosomal protein L36 [K02919]
- rplI (ACF3NB_12930): large subunit ribosomal protein L9 [K02939]
- rpsL (ACF3NB_12690): small subunit ribosomal protein S12 [K02950]
- rpsS (ACF3NB_07750): small subunit ribosomal protein S19 [K02965]
- rpsB (ACF3NB_09480): small subunit ribosomal protein S2 [K02967]
- rpsF (ACF3NB_12920): small subunit ribosomal protein S6 [K02990]
- rpsG (ACF3NB_12695): small subunit ribosomal protein S7 [K02992]
- rpsH (ACF3NB_07700): small subunit ribosomal protein S8 [K02994]
- rpsI (ACF3NB_05480): small subunit ribosomal protein S9 [K02996]
